Nucleotides and nucleic acids in Deinococcus frigens DSM 12807
Subsystem of EMBL GEMs Deinococcus frigens DSM 12807, a genome-scale metabolic model of Deinococcus frigens DSM 12807. It holds 10 reactions and 9 genes.
The model file names no subsystems; reactions are grouped by the subsystem or pathway that their identifiers have in BiGG, VMH, KEGG or MetaCyc, so a group may be only a fragment of its pathway.

1. 3  nucleotidase  3  AMP, EC 3.1.3.6
   H2O + 3'-AMP => Adenosine + Phosphate  (cytosol)
   Genes: WP_051668081.1

2. 3  nucleotidase  3  UMP, EC 3.1.3.6
   H2O + 3'-UMP => Phosphate + Uridine  (cytosol)
   Genes: WP_051668081.1

3. 3  nucleotidase  3  cMP, EC 3.1.3.6
   H2O + 3'-cmp => Cytidine + Phosphate  (cytosol)
   Genes: WP_051668081.1

4. 3  nucleotidase  guanosine 3  phosphate, EC 3.1.3.6
   H2O + 3'-GMP => Guanosine + Phosphate  (cytosol)
   Genes: WP_051668081.1

5. Deoxycytidine kinase, EC 2.7.1.145, 2.7.1.213, 2.7.1.74
   ATP + Deoxycytidine => ADP + DCMP + H+  (cytosol)
   Genes: WP_029475335.1

6. Deoxyinosine kinase
   ATP + Deoxyinosine => ADP + DIMP  (cytosol)
   Genes: WP_029475337.1

7. NAD kinase  dTTP, EC 2.7.1.23
   DTTP + NAD+ => DTDP + H+ + NADP+  (cytosol)

8. Phosphoribosylformylglycinamidine synthase, EC 6.3.5.3
   ATP + N2-Formyl-N1-(5-phospho-D-ribosyl)glycinamide + L-Glutamine + H2O => ADP + 2-(Formamido)-N1-(5-phospho-D-ribosyl)acetamidine + L-Glutamate + 2 H+ + Phosphate  (cytosol)
   Genes: WP_029477247.1 and WP_029477252.1 and WP_029477254.1

9. Phosphoribosylaminoimidazole synthetase, EC 6.3.3.1
   ATP + 2-(Formamido)-N1-(5-phospho-D-ribosyl)acetamidine => ADP + 5-amino-1-(5-phospho-D-ribosyl)imidazole + H+ + Phosphate  (cytosol)
   Genes: WP_029475405.1

10. Uricase, EC 1.7.3.3
   2 H2O + O2 + Urate => Allantoin + CO2 + Hydrogen peroxide  (cytosol)
   Genes: WP_029474966.1 or WP_029474970.1